Riboflavin metabolism - Snodgrassella communis
KEGG pathway scom00740
Organism: Snodgrassella communis (Prokaryotes > Bacteria > Betaproteobacteria > Snodgrassella)
The steps and any description are KEGG's general ones. This genome's genes are matched to them by orthology.
Only part of this genome's gene assignments is listed here.
Class: Metabolism > Metabolism of cofactors and vitamins

Reactions
  GTP => 2,5-Diamino-6-(5-phospho-D-ribosylamino)pyrimidin-4(3H)-one. GTP + 4 H2O <=> Formate + 2,5-Diamino-6-(5-phospho-D-ribosylamino)pyrimidin-4(3H)-one + 2 Orthophosphate (R00425, EC 3.5.4.25). Catalysed by GTP cyclohydrolase II: ribA (PYG29_07505).
  2,5-Diamino-6-(5-phospho-D-ribosylamino)pyrimidin-4(3H)-one => 5-Amino-6-(5'-phosphoribosylamino)uracil. 2,5-Diamino-6-(5-phospho-D-ribosylamino)pyrimidin-4(3H)-one + H2O <=> 5-Amino-6-(5'-phosphoribosylamino)uracil + Ammonia (R03459, EC 3.5.4.26). Catalysed by diaminohydroxyphosphoribosylaminopyrimidine deaminase / 5-amino-6-(5-phosphoribosylamino)uracil reductase: ribD (PYG29_08125).
  5-Amino-6-(5'-phosphoribosylamino)uracil => 5-Amino-6-(5'-phospho-D-ribitylamino)uracil. 5-Amino-6-(5'-phospho-D-ribitylamino)uracil + NADP+ <=> 5-Amino-6-(5'-phosphoribosylamino)uracil + NADPH + H+ (R03458, EC 1.1.1.193). Catalysed by diaminohydroxyphosphoribosylaminopyrimidine deaminase / 5-amino-6-(5-phosphoribosylamino)uracil reductase: ribD.
  5-Amino-6-(1-D-ribitylamino)uracil + L-3,4-Dihydroxybutan-2-one 4-phosphate => 6,7-Dimethyl-8-(D-ribityl)lumazine. 5-Amino-6-(1-D-ribitylamino)uracil + L-3,4-Dihydroxybutan-2-one 4-phosphate <=> 6,7-Dimethyl-8-(D-ribityl)lumazine + 2 H2O + Orthophosphate (R04457, EC 2.5.1.78). Catalysed by 6,7-dimethyl-8-ribityllumazine synthase: ribH (PYG29_04605).
  6,7-Dimethyl-8-(D-ribityl)lumazine => Riboflavin. 2 6,7-Dimethyl-8-(D-ribityl)lumazine <=> Riboflavin + 5-Amino-6-(1-D-ribitylamino)uracil (R00066, EC 2.5.1.9). Catalysed by riboflavin synthase: PYG29_04915.
  Riboflavin => FMN. ATP + Riboflavin <=> ADP + FMN (R00549, EC 2.7.1.26). Catalysed by riboflavin kinase / FMN adenylyltransferase: ribF (PYG29_03575).
  FMN => FAD. ATP + FMN <=> Diphosphate + FAD (R00161, EC 2.7.7.2). Catalysed by riboflavin kinase / FMN adenylyltransferase: ribF.
  FMN => Reduced FMN. Reduced FMN + NAD+ <=> FMN + NADH + H+ (R05705, EC 1.5.1.36). Catalysed by flavin reductase (NADH): hpaC (PYG29_00790).
  Dimethylallyl phosphate + Reduced FMN => Prenylated FMNH2. Dimethylallyl phosphate + Reduced FMN <=> Prenylated FMNH2 + Orthophosphate (R11225, EC 2.5.1.129). Catalysed by flavin prenyltransferase: PYG29_09375.
  FMN => Reduced FMN. Reduced FMN + NADP+ <=> FMN + NADPH + H+ (R05706, EC 1.5.1.38). Catalysed by FMN reductase (NADPH): nfsA (PYG29_07570).
  Riboflavin => Reduced riboflavin. Reduced riboflavin + NAD+ <=> Riboflavin + NADH + H+ (R09750, EC 1.5.1.36). Catalysed by flavin reductase (NADH): hpaC.
  FAD => FADH2. FADH2 + NAD+ <=> FAD + NADH + H+ (R09748, EC 1.5.1.36). Catalysed by flavin reductase (NADH): hpaC.
  Dimethylallyl diphosphate => Dimethylallyl phosphate. Dimethylallyl diphosphate + H2O <=> Dimethylallyl phosphate + Orthophosphate (R12896, EC 3.6.1.-). Catalysed by ADP-ribose diphosphatase: PYG29_04545.
  Prenol => Dimethylallyl phosphate. Prenol + ATP <=> Dimethylallyl phosphate + ADP (R12897, EC 2.7.1.-). Catalysed by hydroxyethylthiazole kinase: thiM (PYG29_01275).
